RNA > regulation of transcription > Chromatin Remodeling Factors
Eucalyptus grandis, MapMan bin assignment (MapMan 3, Phytozome 201)

Identifier: 27.3.44
Parent bin: RNA > regulation of transcription

Genes assigned to this bin (51):
- EUGRSUZ_C01558
- EUGRSUZ_F00655
- EUGRSUZ_H03784
- EUGRSUZ_K03476
- EUGRSUZ_L03337
- LOC104415085 (ISWI chromatin-remodeling complex ATPase CHR11)
- LOC104415304 (SWI/SNF-related matrix-associated actin-dependent regulator of chromatin subfamily A-like protein 1)
- LOC104415356 (protein CHROMATIN REMODELING 20)
- LOC104416020 (protein CHROMATIN REMODELING 24)
- LOC104418828 (SWI/SNF complex subunit SWI3D)
- LOC104418860 (chromatin remodeling protein SHL)
- LOC104419757 (ATP-dependent DNA helicase DDM1)
- LOC104420974 (E3 ubiquitin-protein ligase SHPRH)
- LOC104421037 (SNF2 domain-containing protein CLASSY 1)
- LOC104421871 (F-box protein At3g54460)
- LOC104422708 (SWI/SNF complex component SNF12 homolog)
- LOC104423477 (protein CHROMATIN REMODELING 5)
- LOC104424736 (chromatin remodeling protein EBS)
- LOC104424755 (DNA repair protein RAD16)
- LOC104425383 (putative SWI/SNF-related matrix-associated actin-dependent regulator of chromatin subfamily A member 3-like 1)
- LOC104427449 (putative SWI/SNF-related matrix-associated actin-dependent regulator of chromatin subfamily A member 3-like 1)
- LOC104432592 (chromatin structure-remodeling complex protein BSH)
- LOC104432892 (helicase protein MOM1)
- LOC104432985 (protein CHROMATIN REMODELING 19)
- LOC104434356 (DNA annealing helicase and endonuclease ZRANB3)
- LOC104439267 (protein CHROMATIN REMODELING 24)
- LOC104440779 (switch 2)
- LOC104441054 (helicase-like transcription factor CHR28)
- LOC104441303 (TATA-binding protein-associated factor BTAF1)
- LOC104441434 (chromatin remodeling protein EBS)
- LOC104442289 (probable helicase CHR10)
- LOC104442322 (upstream activation factor subunit UAF30)
- LOC104443214 (ATP-dependent helicase BRM)
- LOC104443601 (SNF2 domain-containing protein CLASSY 4)
- LOC104444534 (chromatin structure-remodeling complex protein SYD)
- LOC104444719 (chromatin-remodeling ATPase INO80)
- LOC104445816 (protein CHROMATIN REMODELING 4)
- LOC104446387 (SNF2 domain-containing protein CLASSY 3)
- LOC104448185 (upstream activation factor subunit UAF30)
- LOC104448964 (SWI/SNF complex subunit SWI3B)
- LOC104450524 (SWI/SNF complex subunit SWI3C)
- LOC104452684 (CHD3-type chromatin-remodeling factor PICKLE)
- LOC104456421 (putative SWI/SNF-related matrix-associated actin-dependent regulator of chromatin subfamily A member 3-like 1)
- XM_030627052.1
- XM_030627330.1
- XM_030628060.1
- XM_030639824.1
- XM_030641271.1
- XM_030651385.1
- XM_030653206.1
- XM_030653783.1
